Organism: Ananas comosus
Source: MapMan bin assignment (PLAZA 5.0)

Genes assigned to this bin (4):
Aco031458, LOC109707549, LOC109713973, LOC109725797

MapMan bin: Coenzyme metabolism > iron-sulfur cluster assembly machinery > mitochondrial ISC system > transfer phase > chaperone (HSCA)
Identifier: 7.11.2.2.5
Parent bin: Coenzyme metabolism > iron-sulfur cluster assembly machinery > mitochondrial ISC system > transfer phase
